Phosphatidylethanolamine biosynthesis in Singulisphaera acidiphila DSM 18658

Class: Phospholipid metabolism. Proteins placed by automatic annotation (unreviewed entries).

Other members. Genes: Sinac_4119 (L0DHN7)
